Cysteine Metabolism in Citromicrobium bathyomarinum JL354
Subsystem of EMBL GEMs Citromicrobium bathyomarinum JL354, a genome-scale metabolic model of Citromicrobium bathyomarinum JL354. It holds 14 reactions and 22 genes.
The model file names no subsystems; reactions are grouped by the subsystem or pathway that their identifiers have in BiGG, VMH, KEGG or MetaCyc, so a group may be only a fragment of its pathway.

reaction | equation | compartment | EC | gene rule | PMID
Alanyl aminopeptidase (cys-gly) | Cys-Gly + H2O -> L-Cysteine + Glycine | cytosol | 3.4.13.18 | MMEL_RS0102150 or MMEL_RS0112965 or pepN or MMEL_RS0116215 | -
Cysteine synthase  Thiosulfate | O-Acetyl-L-serine + Reduced thioredoxin + Thiosulfate <-> Acetate + L-Cysteine + H+ + Sulfite + Oxidized thioredoxin | cytosol | 2.5.1.47, 2.5.1.49, 4.2.99.8 | cysK | -
Cysteine Desulfhydrase | L-Cysteine + H2O -> Hydrogen sulfide + Ammonium + Pyruvate | cytosol | 4.4.1.8 | metC or WP_083803077.1 | -
Cysteine synthase | O-Acetyl-L-serine + Hydrogen sulfide -> Acetate + L-Cysteine + H+ | cytosol | 2.5.1.65 | MMEL_RS0100620 or MMEL_RS0108860 or cysK or MMEL_RS0112915 | -
Cysteine desulfurase | L-Cysteine -> L-Alanine + Sulfur | cytosol | - | MMEL_RS0116215 | -
Cysteine synthase | O-Acetyl-L-serine + Hydrogen sulfide -> Acetate + L-Cysteine | cytosol | 2.5.1.47, 2.5.1.65 | cysK | -
Sulfite reductase  NADPH2 | 5 H+ + 3 NADPH + Sulfite -> 3 H2O + Hydrogen sulfide + 3 NADP+ | cytosol | 1.8.1.2 | MMEL_RS0108405 | -
Sulfate adenyltransferase | ATP + GTP + H2O + Sulfate -> Adenosine 5'-phosphosulfate + GDP + Phosphate + Diphosphate | cytosol | 2.7.7.4 | tuf | -
Adenylyl-sulfate kinase | Adenosine 5'-phosphosulfate + ATP -> ADP + H+ + 3'-Phosphoadenylyl sulfate | cytosol | 2.7.1.25 | MMEL_RS0105200 | -
Phosphoadenylyl-sulfate reductase (thioredoxin) | 3'-Phosphoadenylyl sulfate + Reduced thioredoxin -> 2 H+ + Adenosine 3',5'-bisphosphate + Sulfite + Oxidized thioredoxin | cytosol | 1.8.4.8 | trxA or MMEL_RS0112775 | -
3',5'-bisphosphate nucleotidase | H2O + Adenosine 3',5'-bisphosphate -> AMP + Phosphate | cytosol | 3.1.3.7 | surE or MMEL_RS0105080 or MMEL_RS0114825 | -
Phosphoadenylyl-sulfate reductase (glutaredoxin) | Glutaredoxin (reduced) + 3'-Phosphoadenylyl sulfate -> Glutaredoxin (oxidized) + 2 H+ + Adenosine 3',5'-bisphosphate + Sulfite | cytosol | 1.8.4.8 | grxD or grxC | -
Serine O-acetyltransferase | Acetyl-CoA + L-Serine <-> O-Acetyl-L-serine + CoA | cytosol | 2.3.1.30 | epsC | -
O-acetyl-L-serine sulfhydrylase | O-Acetyl-L-serine + Thiosulfate -> Acetate + S-Sulfo-L-cysteine | cytosol | 2.5.1.47 | MMEL_RS0101530 or cysK | -